F1LV21
Organism: Rattus norvegicus (translated from human by orthology)
Identifier: F1LV21

Regulation collected from pathway and interaction resources:
1. A0A0G2JSI8 regulates transcription of F1LV21 [HTRIdb; PMID 20610535]
2. Foxp3 regulates transcription of F1LV21 [HTRIdb; PMID 20554955]
3. Binding partners, no direction known: Cblb [HuRI, IntAct; PMID 25416956, 32296183]; Dazap2 [HuRI, IntAct; PMID 25416956, 32296183]; Doc2a [HINT, HuRI, IntAct, Lit-BM-17; PMID 33961781, 24722188, 32296183, 26186194]; F1LV21 [HINT, HuRI, IntAct; PMID 28759203, 38252624, 25416956, 32296183]; Rchy1 [HINT, HuRI, IntAct; PMID 33961781, 25416956, 32296183]; Ubc [HINT, SPIKE; PMID 15159412, 16429130, 17599067, 28190767]; Vps37b [HuRI, IntAct; PMID 25416956, 32296183]